Pathway: Starch and sucrose metabolism - Clostridium perfringens ATCC 13124
KEGG pathway cpf00500
Organism: Clostridium perfringens ATCC 13124 (Prokaryotes > Bacteria > Clostridia > Clostridium)
Genes are placed on KEGG's reference pathway by orthology. The organism may not use every step.
Class: Metabolism > Carbohydrate metabolism

[Glycogen degradation, glycogen => glucose-6P (module M00855, complete in this genome)]
1. Starch => D-Glucose 1-phosphate. Starch + Orthophosphate <=> Amylose + D-Glucose 1-phosphate (R02111, EC 2.4.1.1). Catalysed by glycogen phosphorylase: glgP (CPF_2646); 4-alpha-glucanotransferase: malQ (CPF_2647); pullulanase: CPF_1087, pulA (CPF_1803), CPF_1839.
2. D-Glucose 1-phosphate <=> D-Glucose 6-phosphate (R08639, EC 5.4.2.2). Catalysed by phosphoglucomutase: CPF_2127.

[Further reactions]
- Amylose <=> Starch (R02110, EC 2.4.1.18). Catalysed by 1,4-alpha-glucan branching enzyme: glgB (CPF_1840).
- D-Glucose 1-phosphate => UDP-glucose. UTP + D-Glucose 1-phosphate <=> Diphosphate + UDP-glucose (R00289, EC 2.7.7.9). Catalysed by UTP--glucose-1-phosphate uridylyltransferase: galU (CPF_0483), galU (CPF_0487).
- D-Glucose => D-Glucose 6-phosphate. ATP + D-Glucose <=> ADP + D-Glucose 6-phosphate (R00299, EC 2.7.1.2). Catalysed by glucokinase: CPF_0076.
- alpha,alpha-Trehalose => D-Glucose + beta-D-Glucose 1-phosphate. alpha,alpha-Trehalose + Orthophosphate <=> D-Glucose + beta-D-Glucose 1-phosphate (R02727, EC 2.4.1.64). Catalysed by alpha,alpha-trehalose phosphorylase: CPF_1117.
- D-Glucose 6-phosphate <=> D-Fructose 6-phosphate (R00771, EC 5.3.1.9). Catalysed by glucose-6-phosphate isomerase: pgi (CPF_2549).
- alpha,alpha'-Trehalose 6-phosphate => D-Glucose + D-Glucose 6-phosphate. H2O + alpha,alpha'-Trehalose 6-phosphate <=> D-Glucose + D-Glucose 6-phosphate (R00837, EC 3.2.1.93). Catalysed by trehalose-6-phosphate hydrolase: treC (CPF_0542).
- alpha,alpha-Trehalose => alpha,alpha'-Trehalose 6-phosphate. alpha,alpha-Trehalose + Protein N(pi)-phospho-L-histidine <=> alpha,alpha'-Trehalose 6-phosphate + Protein histidine (R02780, EC 2.7.1.201). Catalysed by sugar PTS system EIIA component: CPF_0070; trehalose PTS system EIIBC or EIIBCA component: treB (CPF_0541).
- Cellobiose => 6-Phospho-beta-D-glucosyl-(1,4)-D-glucose. Protein N(pi)-phospho-L-histidine + Cellobiose <=> Protein histidine + 6-Phospho-beta-D-glucosyl-(1,4)-D-glucose (R11172, EC 2.7.1.205). Catalysed by cellobiose PTS system EIIA component: CPF_2902; cellobiose PTS system EIIB component: CPF_2493.
- 6-Phospho-beta-D-glucosyl-(1,4)-D-glucose => D-Glucose 6-phosphate + D-Glucose. 6-Phospho-beta-D-glucosyl-(1,4)-D-glucose + H2O <=> D-Glucose + D-Glucose 6-phosphate (R00839, EC 3.2.1.86). Catalysed by 6-phospho-beta-glucosidase: CPF_2609.
- Starch <=> Dextrin + Maltose (R02112, EC 3.2.1.133). Catalysed by cyclomaltodextrinase / maltogenic alpha-amylase / neopullulanase: CPF_0802.
- Maltose => D-Glucose. Maltose + H2O <=> 2 D-Glucose (R00028, EC 3.2.1.20). Catalysed by alpha-glucosidase: CPF_0421, CPF_2333, CPF_2648.
- Maltose => Maltose 6'-phosphate. Protein N(pi)-phospho-L-histidine + Maltose <=> Protein histidine + Maltose 6'-phosphate (R04111, EC 2.7.1.208). Catalysed by sugar PTS system EIIA component: CPF_0070; maltose PTS system EIICB or EIICBA component: CPF_0422.
- Maltose 6'-phosphate => Maltose. Maltose 6'-phosphate + H2O <=> Maltose + Orthophosphate (R10486, EC 3.1.3.90). Catalysed by maltose 6'-phosphate phosphatase: CPF_0423.
- Maltose => D-Glucose + Amylose. Amylose + n D-Glucose <=> n Maltose (R05196, EC 2.4.1.25). Catalysed by 4-alpha-glucanotransferase: malQ.
- Cyclomaltodextrin => Maltodextrin. Cyclomaltodextrin + H2O <=> Maltodextrin (R03122, EC 3.2.1.54). Catalysed by cyclomaltodextrinase / maltogenic alpha-amylase / neopullulanase: CPF_0802.
- Maltodextrin => Maltose. Maltodextrin + H2O <=> Maltose (R11262, EC 3.2.1.133). Catalysed by cyclomaltodextrinase / maltogenic alpha-amylase / neopullulanase: CPF_0802.
- Sucrose => D-Glucose + D-Fructose. Sucrose + H2O <=> D-Fructose + D-Glucose (R00801, EC 3.2.1.20, 3.2.1.26). Catalysed by alpha-glucosidase: CPF_0421, CPF_2333, CPF_2648; beta-fructofuranosidase: CPF_1783.
- D-Fructose => D-Fructose 6-phosphate. ATP + D-Fructose <=> ADP + D-Fructose 6-phosphate (R00760, EC 2.7.1.4). Catalysed by fructokinase: scrK (CPF_0734), CPF_1782.
- Sucrose => Sucrose 6-phosphate. Sucrose + Protein N(pi)-phospho-L-histidine <=> Sucrose 6-phosphate + Protein histidine (R00811, EC 2.7.1.211). Catalysed by sucrose PTS system EIIBCA or EIIBC component: CPF_1785.
- Sucrose 6-phosphate => D-Fructose + D-Glucose 6-phosphate. Sucrose 6-phosphate + H2O <=> D-Fructose + D-Glucose 6-phosphate (R03921, EC 3.2.1.26). Catalysed by beta-fructofuranosidase: CPF_1783.

[Modules complete in this genome]
- Glycogen degradation, glycogen => glucose-6P (M00855)
